N(7)-methylguanine-tRNA biosynthesis in Hephaestia caeni

Class: tRNA modification. Proteins placed by automatic annotation (unreviewed entries).

Member: tRNA (guanine(46)-N(7))-methyltransferase (EC 2.1.1.33). Genes: trmB (DFR49_1680, A0A397PDK1)
  guanosine(46) in tRNA + S-adenosyl-L-methionine = N(7)-methylguanosine(46) in tRNA + S-adenosyl-L-homocysteine [RHEA:42708]
